Teichoic acid biosynthesis - Pseudomonas nanhaiensis
KEGG pathway pnn00552
Organism: Pseudomonas nanhaiensis (Prokaryotes > Bacteria > other Gammaproteobacteria > Halopseudomonas)
Derived from the reference map by orthology, which does not show that the pathway is active here.
Only part of this genome's gene assignments is listed here.
Class: Metabolism > Glycan biosynthesis and metabolism

## Reactions
di-trans,poly-cis-Undecaprenyl diphosphate => di-trans,poly-cis-Undecaprenyl phosphate. di-trans,poly-cis-Undecaprenyl diphosphate + H2O <=> di-trans,poly-cis-Undecaprenyl phosphate + Orthophosphate (R05627, EC 3.6.1.27). Catalysed by undecaprenyl-diphosphatase: KEM63_16275.
UDP-N-acetyl-alpha-D-glucosamine => UDP-2-acetamido-4-dehydro-2,6-dideoxyglucose. UDP-N-acetyl-alpha-D-glucosamine <=> UDP-2-acetamido-4-dehydro-2,6-dideoxyglucose + H2O (R10266, EC 4.2.1.135). Catalysed by UDP-N-acetylglucosamine 4,6-dehydratase: KEM63_05790.
